Glyoxylate and dicarboxylate metabolism in Vanderwaltozyma polyspora (strain ATCC 22028 / DSM 70294)
Subsystem of Path2Models BMID000000141755, a genome-scale metabolic model of Vanderwaltozyma polyspora (strain ATCC 22028 / DSM 70294). It holds 16 reactions and 23 genes.
The model assigns no subsystems; reactions are grouped by the KEGG pathway of their KEGG reaction, so a group may be only a fragment of its pathway. Arrows are two-way because the pipeline did not curate directions.

1. isocitrate hydro-lyase (cis-aconitate-forming) (MNXR30609_i), EC 4.2.1.3
   H2O + cis-aconitate(3-) <-> isocitrate(3-)  (intracellular)
   Genes: ACO1 or ACO2

2. isocitrate glyoxylate-lyase (succinate-forming) (MNXR31733_i), EC 4.1.3.1
   isocitrate(3-) <-> succinate(2-) + glyoxylate  (intracellular)
   Genes: ICL1 or ICL2

3. L-Serine:glyoxylate aminotransferase (MNXR5465_i), EC 2.6.1.45
   L-serine + glyoxylate <-> glycine + 3-hydroxypyruvate  (intracellular)
   Genes: AGX1 or Kpol_1035p36 or Kpol_1058p20

4. 5,10-Methylenetetrahydrofolate:glycine hydroxymethyltransferase (MNXR2619_i), EC 2.1.2.1
   (6R)-5,10-methylenetetrahydrofolate + H2O + glycine <-> L-serine + (6S)-5,6,7,8-tetrahydrofolate  (intracellular)
   Genes: Kpol_1035p36 or Kpol_1058p20 or GCV1

5. glycine synthase (MNXR2758_i), EC 1.4.4.2, 1.8.1.4, 2.1.2.10
   glycine + (6S)-5,6,7,8-tetrahydrofolate + NAD(+) <-> NADH(2-) + CO(2) + NH4(+) + (6R)-5,10-methylenetetrahydrofolate  (intracellular)
   Genes: GCV3 or GCV1

6. (S)-malate:NAD+ oxidoreductase (MNXR3464_i), EC 1.1.1.299, 1.1.1.37, 1.1.1.38
   H(+) + NADH(2-) + oxaloacetate <-> NAD(+) + (S)-malate  (intracellular)
   Genes: Kpol_1020p28 or MDH3 or MDH1

7. acetyl-CoA:glyoxylate C-acetyltransferase (thioester-hydrolysing, carboxymethyl-forming) (MNXR3388_i), EC 2.3.3.9, 4.1.3.2
   H2O + acetyl-CoA(4-) + glyoxylate <-> H(+) + CoA + (S)-malate  (intracellular)
   Genes: MLS1

8. L-Glutamate:ammonia ligase (ADP-forming) (MNXR32767_i), EC 6.3.1.2
   H(+) + L-glutamine zwitterion + ADP + phosphate <-> NH4(+) + ATP + L-glutamate  (intracellular)
   Genes: GLN1

9. Glycine:2-oxoglutarate aminotransferase (MNXR33777_i), EC 2.6.1.4, 2.6.1.44
   2-oxoglutarate + glycine <-> glyoxylate + L-glutamate  (intracellular)
   Genes: AGX1 or Kpol_1018p120

10. citrate hydro-lyase (cis-aconitate-forming) (MNXR443_i), EC 4.2.1.3, 4.2.1.4
   H2O + cis-aconitate(3-) <-> citrate  (intracellular)
   Genes: ACO1 or ACO2

11. acetyl-CoA:oxaloacetate C-acetyltransferase (thioester-hydrolysing) (MNXR1298_i), EC 2.3.3.1, 2.3.3.3, 4.1.3.7
   H2O + acetyl-CoA(4-) + oxaloacetate <-> H(+) + CoA + citrate  (intracellular)
   Genes: CIT1 or CIT3

12. Acetyl-CoA:acetyl-CoA C-acetyltransferase (MNXR341_i), EC 2.3.1.16, 2.3.1.9
   CoA + acetoacetyl-CoA(4-) <-> 2 acetyl-CoA(4-)  (intracellular)
   Genes: ERG10

13. ATP:(R)-glycerate 3-phosphotransferase (MNXR2756_i), EC 2.7.1.31
   H(+) + 3-phospho-D-glycerate + ADP <-> D-glycerate + ATP  (intracellular)
   Genes: TDA10

14. N-Formyl-L-kynurenine amidohydrolase (MNXR2258_i), EC 3.5.1.9
   H(+) + L-kynurenine zwitterion + formate <-> N-formyl-L-kynurenine zwitterion + H2O  (intracellular)
   Genes: BNA7

15. D-Ribulose 1,5-bisphosphate oxygenase (MNXR13127_i), EC 4.1.1.-, 4.1.1.39
   2 H(+) + 3-phospho-D-glycerate + 2-phosphonatoglycolate(3-) <-> D-ribulose 1,5-bisphosphate(4-) + dioxygen  (intracellular)
   Genes: Kpol_1058p55

16. hydrogen-peroxide:hydrogen-peroxide oxidoreductase (MNXR1045_i), EC 1.11.1.21, 1.11.1.6
   2 H2O + dioxygen <-> 2 hydrogen peroxide  (intracellular)
   Genes: CTT1 or CTA1